Clusters of the STRING functional association network
Organism: Corchorus olitorius

VHS domain, and Phytochelatin synthase: COLO4_37806, COLO4_28666, COLO4_26002, COLO4_03877, COLO4_04009
Mixed, incl. Ino80 complex, and HSA domain: COLO4_38297, COLO4_31531, COLO4_30009, COLO4_26207, COLO4_21978, COLO4_21713, COLO4_18410, COLO4_15832, COLO4_15677, COLO4_10308, COLO4_07034
Mixed, incl. Metallothionein, and Phytochelatin synthase: COLO4_34305, COLO4_27406, COLO4_27167, COLO4_19168, COLO4_04010
Mixed, incl. E3 ubiquitin-protein ligase BOI-like, and Disordered region downstream of MFMR: COLO4_32546, COLO4_29500, COLO4_27728, COLO4_27358, COLO4_26749, COLO4_24107, COLO4_18865, COLO4_18732, COLO4_18603, COLO4_17340, COLO4_16931, COLO4_11841, COLO4_06707
Mixed, incl. E3 ubiquitin-protein ligase BOI-like, and DHHC palmitoyltransferase: COLO4_32546, COLO4_29500, COLO4_27728, COLO4_27358, COLO4_26749, COLO4_18603, COLO4_06707
Mixed, incl. Disordered region downstream of MFMR, and UAA transporter family: COLO4_24107, COLO4_18865, COLO4_18732, COLO4_16931, COLO4_11841
Mostly uncharacterized, incl. Protein HEAT INTOLERANT 4, and DNA clamp superfamily: COLO4_34802, COLO4_33597, COLO4_23020, COLO4_19024, COLO4_16971, COLO4_16225, COLO4_13881, COLO4_12229, COLO4_08921, COLO4_07711, COLO4_00147
Mixed, incl. Peptidyl-tRNA hydrolase PTH2, and CSC1/OSCA1-like, cytosolic domain: COLO4_34802, COLO4_33597, COLO4_19024, COLO4_16225, COLO4_13881, COLO4_12229
Microspherule protein 1, and Positive regulation of telomere maintenance: COLO4_30009, COLO4_26207, COLO4_21978, COLO4_18410, COLO4_15832, COLO4_10308
Mixed, incl. Protein HEAT INTOLERANT 4, and DNA clamp superfamily: COLO4_23020, COLO4_16971, COLO4_08921, COLO4_07711, COLO4_00147
Mixed, incl. Pectinacetylesterase, and Tubulin complex assembly: COLO4_36848, COLO4_36506, COLO4_35825, COLO4_35392, COLO4_34174, COLO4_33465, COLO4_30334, COLO4_29526, COLO4_29261, COLO4_27997, COLO4_27255, COLO4_26241, COLO4_25778, COLO4_25558, COLO4_24882, COLO4_24893, COLO4_23105, COLO4_19084, COLO4_19032, COLO4_16836, COLO4_16727, COLO4_16728, COLO4_14807, COLO4_14806, COLO4_14333, COLO4_12522, COLO4_12395, COLO4_11489, COLO4_11066, COLO4_10815, COLO4_10732, COLO4_05478, COLO4_03643, COLO4_00246, COLO4_00190
Mixed, incl. Tubulin complex assembly, and ELMO domain: COLO4_36848, COLO4_36506, COLO4_35392, COLO4_34174, COLO4_33465, COLO4_29526, COLO4_27997, COLO4_27255, COLO4_25778, COLO4_25558, COLO4_24882, COLO4_24893, COLO4_19084, COLO4_19032, COLO4_16836, COLO4_12522, COLO4_12395, COLO4_11489, COLO4_11066, COLO4_10815, COLO4_10732, COLO4_03643, COLO4_00246, COLO4_00190
Mixed, incl. Alpha-tubulin binding, and ELMO domain: COLO4_36506, COLO4_35392, COLO4_34174, COLO4_33465, COLO4_27997, COLO4_27255, COLO4_24882, COLO4_24893, COLO4_19084, COLO4_16836, COLO4_12522, COLO4_12395, COLO4_00246, COLO4_00190
Tubulin complex assembly: COLO4_27255, COLO4_24882, COLO4_24893, COLO4_12522, COLO4_00190
ELMO domain, and Mitochondrial Uncoupling: COLO4_35392, COLO4_33465, COLO4_27997, COLO4_19084, COLO4_16836, COLO4_12395
PIP2/PIPL1, and Glutathione oxidoreductase activity: COLO4_36848, COLO4_29526, COLO4_25778, COLO4_25558, COLO4_19032, COLO4_11489, COLO4_11066, COLO4_10815, COLO4_10732, COLO4_03643
PIP2/PIPL1, and Protein of unknown function DUF761, plant: COLO4_36848, COLO4_25778, COLO4_19032, COLO4_11489, COLO4_03643
Pectinacetylesterase, and TLC domain-containing protein 5: COLO4_35825, COLO4_29261, COLO4_26241, COLO4_23105, COLO4_16727, COLO4_16728, COLO4_14807, COLO4_05478
Mixed, incl. Nonaspanin (TM9SF), and Lung seven transmembrane receptor: COLO4_33343, COLO4_33344, COLO4_33207, COLO4_30787, COLO4_30659, COLO4_30474, COLO4_29927, COLO4_29020, COLO4_28132, COLO4_27556, COLO4_27165, COLO4_24084, COLO4_23079, COLO4_20922, COLO4_19768, COLO4_19713, COLO4_18951, COLO4_18810, COLO4_18731, COLO4_18710, COLO4_17894, COLO4_15834, COLO4_15537, COLO4_12751, COLO4_12598, COLO4_10831, COLO4_10332, COLO4_10258, COLO4_10037, COLO4_08295, COLO4_07465, COLO4_06584, COLO4_03621, COLO4_03546
Mixed, incl. Nonaspanin (TM9SF), and Lung seven transmembrane receptor: COLO4_33343, COLO4_33344, COLO4_33207, COLO4_30787, COLO4_30659, COLO4_30474, COLO4_29927, COLO4_29020, COLO4_28132, COLO4_27556, COLO4_27165, COLO4_24084, COLO4_23079, COLO4_20922, COLO4_19768, COLO4_19713, COLO4_18951, COLO4_18810, COLO4_18731, COLO4_17894, COLO4_15537, COLO4_10831, COLO4_10037, COLO4_08295, COLO4_06584, COLO4_03621
Nonaspanin (TM9SF), and Lung seven transmembrane receptor: COLO4_30787, COLO4_30659, COLO4_30474, COLO4_29020, COLO4_28132, COLO4_27556, COLO4_27165, COLO4_24084, COLO4_23079, COLO4_20922, COLO4_19768, COLO4_19713, COLO4_18951, COLO4_18810, COLO4_18731, COLO4_17894, COLO4_15537, COLO4_10831, COLO4_10037, COLO4_08295, COLO4_03621
Mixed, incl. Lung seven transmembrane receptor, and Nonaspanin (TM9SF): COLO4_30787, COLO4_30474, COLO4_29020, COLO4_28132, COLO4_24084, COLO4_23079, COLO4_20922, COLO4_19768, COLO4_19713, COLO4_18731, COLO4_17894, COLO4_15537, COLO4_10831, COLO4_10037, COLO4_08295
Mixed, incl. Lung seven transmembrane receptor, and Phospholipid methyltransferase: COLO4_30787, COLO4_30474, COLO4_28132, COLO4_23079, COLO4_19768, COLO4_10037, COLO4_08295
Nonaspanin (TM9SF), and START domain: COLO4_29020, COLO4_24084, COLO4_19713, COLO4_18731, COLO4_10831
Nonaspanin (TM9SF): COLO4_30659, COLO4_27556, COLO4_18951, COLO4_18810, COLO4_03621
Mixed, incl. Protein down-regulated in DIF1 11, and Cell killing: COLO4_33343, COLO4_33344, COLO4_33207, COLO4_29927, COLO4_06584
Mixed, incl. Bacterial chemotaxis, and HR-like lesion-inducer: COLO4_18710, COLO4_15834, COLO4_10332, COLO4_10258, COLO4_03546
UDP-xylose transmembrane transport, and UDP-galactose transmembrane transport: COLO4_34334, COLO4_30866, COLO4_22369, COLO4_21333, COLO4_17405, COLO4_16223, COLO4_16222, COLO4_13787, COLO4_12067, COLO4_07737
UDP-xylose transmembrane transport, and UDP-galactose transmembrane transport: COLO4_30866, COLO4_22369, COLO4_13787, COLO4_12067, COLO4_07737
F-box/kelch-repeat protein KMD1-4, and Mitochondrion targeting sequence binding: COLO4_30335, COLO4_29432, COLO4_27889, COLO4_23344, COLO4_12705, COLO4_11012
Mixed, incl. EXS family, and Protein of unknown function DUF599: COLO4_32229, COLO4_32226, COLO4_32227, COLO4_29243, COLO4_27984, COLO4_27986, COLO4_27985, COLO4_27988, COLO4_27608, COLO4_25135, COLO4_22148, COLO4_18434, COLO4_16739, COLO4_14396, COLO4_10723, COLO4_10345, COLO4_08398, COLO4_08294, COLO4_08086, COLO4_07027, COLO4_05842, COLO4_05350, COLO4_04947, COLO4_00332, COLO4_00331, COLO4_00300
EXS family, and SUN domain-containing Suco/Slp1-like: COLO4_32229, COLO4_32226, COLO4_32227, COLO4_27984, COLO4_27986, COLO4_27985, COLO4_27988, COLO4_27608, COLO4_25135, COLO4_10723, COLO4_08398, COLO4_00332, COLO4_00331
EXS family, and SUN domain-containing Suco/Slp1-like: COLO4_32227, COLO4_27986, COLO4_27985, COLO4_27988, COLO4_27608, COLO4_25135, COLO4_10723, COLO4_00331
Protein of unknown function DUF599, and PQ-loop repeat: COLO4_29243, COLO4_22148, COLO4_18434, COLO4_16739, COLO4_14396, COLO4_08294, COLO4_08086, COLO4_07027, COLO4_05842, COLO4_05350, COLO4_04947, COLO4_00300
PQ-loop repeat, and Pre-mRNA-splicing factor 38, C-terminal: COLO4_29243, COLO4_22148, COLO4_08086, COLO4_07027, COLO4_05842
Protein of unknown function DUF599: COLO4_16739, COLO4_14396, COLO4_08294, COLO4_05350, COLO4_04947, COLO4_00300
Mixed, incl. Histone H2B, and Horizontal gene transfer: COLO4_22278, COLO4_18465, COLO4_16938, COLO4_15082, COLO4_09552
Mixed, incl. Arabinogalactan protein 23/40, and Four repeated domains in the Fasciclin I family of proteins, present in many other contexts.: COLO4_36083, COLO4_28709, COLO4_23921, COLO4_22382, COLO4_21024, COLO4_20450, COLO4_11929
Mostly uncharacterized, incl. GH3 family, and Beta-lactamase/transpeptidase-like: COLO4_38277, COLO4_20811, COLO4_20813, COLO4_20810, COLO4_12203, COLO4_02588, COLO4_02616, COLO4_02297, COLO4_02110, COLO4_02091, COLO4_01948, COLO4_02009, COLO4_01567, COLO4_01542, COLO4_01478, COLO4_01549, COLO4_01430, COLO4_01257, COLO4_01306, COLO4_01141, COLO4_01115, COLO4_01147, COLO4_00993, COLO4_00976, COLO4_01073, COLO4_00862, COLO4_00860, COLO4_00842, COLO4_00671, COLO4_00608, COLO4_00493
Mixed, incl. GH3 family, and Carboxypeptidase regulatory-like domain: COLO4_20811, COLO4_20813, COLO4_20810, COLO4_12203, COLO4_02588, COLO4_02616, COLO4_02297, COLO4_02110, COLO4_02091, COLO4_02009, COLO4_01567, COLO4_01542, COLO4_01549, COLO4_01430, COLO4_01257, COLO4_01306, COLO4_01147, COLO4_00993, COLO4_00976, COLO4_01073, COLO4_00862, COLO4_00860
